Organism: Medicago truncatula
Source: MapMan bin assignment (PLAZA 5.0)

Subgroup 1 (3):
Medtr1g087300, Medtr6g080170, Medtr7g090470

Subgroup 2 (15):
Medtr6g023715, Medtr0595s0010, Medtr7g081060, Medtr7g081050, Medtr3g081040, Medtr3g080980, Medtr5g006650, Medtr6g023740, Medtr6g033975, Medtr6g023750, Medtr1g107330, Medtr7g029365, Medtr3g081060, Medtr5g084950, Medtr6g033965

Subgroup 3 (4):
Medtr7g117505, Medtr3g086880, Medtr5g017260, Medtr1g019270

Subgroup 4 (1):
Medtr2g007650

MapMan bin: Lipid metabolism > lipid degradation > triacylglycerol lipase activities > diacyl-/triacylglycerol lipase activities
Identifier: 5.7.1.2
Parent bin: Lipid metabolism > lipid degradation > triacylglycerol lipase activities
Child terms with annotated genes: Lipid metabolism > lipid degradation > triacylglycerol lipase activities > diacyl-/triacylglycerol lipase activities > lipase (Patatin/SDP) (3); Lipid metabolism > lipid degradation > triacylglycerol lipase activities > diacyl-/triacylglycerol lipase activities > lipase (LIP) (15); Lipid metabolism > lipid degradation > triacylglycerol lipase activities > diacyl-/triacylglycerol lipase activities > lipase (OBL) (4); Lipid metabolism > lipid degradation > triacylglycerol lipase activities > diacyl-/triacylglycerol lipase activities > lipase (ATGL) (1)
